A KEGG organism pathway
Organism: Candidatus Improbicoccus pseudotrichonymphae (Prokaryotes > Bacteria > Clostridia > Improbicoccus)
The steps and any description are KEGG's general ones. This genome's genes are matched to them by orthology.

Interactions and regulation (reference wiring, genes placed by orthology):
  Key: -> activation, -| inhibition, => induced expression, =| repressed expression, --- binding, -+- dissociation, ..> indirect effect, -/- lost interaction, ... state change.
  CfP315_0763 [ptsI] -> CfP315_0154 [ptsH]/CfP315_0764 [ptsH] (phosphorylation)
  CfP315_0154 [ptsH]/CfP315_0764 [ptsH] -> CfP315_0294 [crr]; the complex of CfP315_0511 [malX] + CfP315_0294 [crr] (phosphorylation)
  CfP315_0294 [crr] is linked to D-Glucose 6-phosphate (relation type not given)
  The complex of CfP315_0511 [malX] + CfP315_0294 [crr] is linked to Maltose 6'-phosphate/D-Glucose 6-phosphate (relation type not given)
  CfP315_0294 [crr] is linked to Arbutin 6-phosphate/Salicin 6-phosphate/6-Phospho-beta-D-glucosyl-(1,4)-D-glucose (relation type not given)
  CfP315_0294 [crr] is linked to N-Acetylmuramic acid 6-phosphate (relation type not given)
  CfP315_0294 [crr] is linked to alpha,alpha'-Trehalose 6-phosphate (relation type not given)
  D-Glucose is linked to CfP315_0294 [crr] (relation type not given)
  Maltose/D-Glucose is linked to the complex of CfP315_0511 [malX] + CfP315_0294 [crr] (relation type not given)
  Arbutin/Salicin/Cellobiose is linked to CfP315_0294 [crr] (relation type not given)
  alpha,alpha-Trehalose is linked to CfP315_0294 [crr] (relation type not given)
  N-Acetylmuramate is linked to CfP315_0294 [crr] (relation type not given)

Genes:
  CfP315_0763: phosphoenolpyruvate--protein phosphotransferase [K08483; EC 2.7.3.9]
  CfP315_0154: HPr family phosphocarrier protein [K02784]
  CfP315_0764: HPr family phosphocarrier protein [K02784]
  CfP315_0294: PTS glucose transporter subunit IIA [K02777; EC 2.7.1.-]
  CfP315_0511: PTS transporter subunit IIABC [K02791; EC 2.7.1.199, 2.7.1.208]

This pathway is Phosphotransferase system (PTS) - Candidatus Improbicoccus pseudotrichonymphae.
KEGG pathway ips02060
Class: Environmental Information Processing > Membrane transport
